Lysine metabolism in Roseomonas stagni DSM 19981
Subsystem of EMBL GEMs Roseomonas stagni DSM 19981, a genome-scale metabolic model of Roseomonas stagni DSM 19981. It holds 16 reactions and 9 genes.
The model file names no subsystems; reactions are grouped by the subsystem or pathway that their identifiers have in BiGG, VMH, KEGG or MetaCyc, so a group may be only a fragment of its pathway.

- L-Lysine + O2 => CO2 + H+ + H2O + 5-Aminopentanamide in the cytosol. Lysine oxygenase (EC 1.13.12.2), no gene assigned.
- H2O + 5-Aminopentanamide => 5-Aminopentanoate + Ammonia in the cytosol. APENTAMAH (EC 3.5.1.30), no gene assigned.
- 2-Oxoglutarate + 5-Aminopentanoate <=> L-Glutamate + 5-Oxopentanoate in the cytosol. 5-aminopentanoate:2-oxoglutarate aminotransferase (EC 2.6.1.48), encoded by WP_092963105.1.
- L-Glutamate + 2 Oxoadipate <=> 2-Oxoglutarate + L 2 Aminoadipate in the cytosol. 2 aminoadipate transaminase (EC 2.6.1.39), no gene assigned.
- 2-Oxoglutarate + D-Lysine <=> D-Glutamate + 6-Amino-2-oxohexanoate in the cytosol. D Lysine2 oxoglutarate aminotransferase, no gene assigned.
- 6-Amino-2-oxohexanoate <=> H2O + Delta1-Piperideine-2-carboxylate in the cytosol. PPD2CSPp spontaneous cyclization reaction, no gene assigned.
- H+ + NADPH + Delta1-Piperideine-2-carboxylate => NADP+ + L-Pipecolate in the cytosol. L PipecolateNADP 2 oxidoreductase (EC 1.5.1.21), encoded by WP_092961538.1.
- O2 + L-Pipecolate => H+ + Hydrogen peroxide + 2,3,4,5-Tetrahydropyridine-2-carboxylate in the cytosol. L Pipecolateoxygen 1 6 oxidoreductase (EC 1.5.3.7), encoded by WP_092961854.1.
- H+ + H2O + 2,3,4,5-Tetrahydropyridine-2-carboxylate <=> L 2 Aminoadipate 6 semialdehyde in the cytosol. AAPSAS (EC 1.2.1.31, 1.4.1.18), no gene assigned.
- H2O + NAD+ + L 2 Aminoadipate 6 semialdehyde => 2 H+ + NADH + L 2 Aminoadipate in the cytosol. L-aminoadipate-semialdehyde dehydrogenase (NADH) (EC 1.2.1.31), no gene assigned.
- H2O + NAD+ + 5-Oxopentanoate => 2 H+ + NADH + Glutarate in the cytosol. Glutarate-semialdehyde:NAD+ oxidoreductase (EC 1.2.1.20), encoded by WP_092955136.1 or WP_092956964.1.
- ATP + CoA + Glutarate => ADP + Phosphate + Glutaryl-CoA in the cytosol. Glutaryl-CoA synthetase (EC 6.2.1.6), encoded by WP_092956352.1.
- FAD + H+ + Glutaryl-CoA => Crotonoyl-CoA + CO2 + FADH2 in the cytosol. Glutaryl-CoA dehydrogenase (citosol) (EC 1.3.99.7), encoded by WP_092961955.1.
- L-Lysine <=> D-Lysine in the cytosol. Lysine racemase (EC 5.1.1.9), no gene assigned.
- H+ + 2 Oxoadipate + Lipoamide => CO2 + S-Glutaryldihydrolipoamide in the cytosol. 2 Oxoadipatelipoamde 2 oxidoreductase decarboxylating and acceptor succinylating (EC 1.2.4.2), encoded by WP_092956358.1.
- CoA + S-Glutaryldihydrolipoamide => Dihydrolipoamide + Glutaryl-CoA in the cytosol. Glutaryl CoAdihydrolipoamide S succinyltransferase (EC 2.3.1.61), encoded by WP_092956355.1.

Genes: WP_092961538.1, WP_092963105.1, WP_092956352.1, WP_092956355.1, WP_092961955.1, WP_092961854.1, WP_092956358.1, WP_092955136.1, WP_092956964.1